Complex: Predicted complex GPBAR1-SLC22A5
Organism: Homo sapiens
Complex Portal accession: CPX-18599

Components:
- SLC22A5 (Organic cation/carnitine transporter 2, UniProt O76082)
- GPBAR1 (G protein-coupled bile acid receptor 1, UniProt Q8TDU6)

hu.MAP: huMAP3_06951.1
Evidence: machine learning method evidence used in automatic assertion (ECO:0008004)